Phosphatidylcholine biosynthesis in Zingiber officinale

Class: Phospholipid metabolism. Proteins placed by automatic annotation (unreviewed entries).

Other members. Genes: ZIOFF_068215 (A0A8J5EEI9), ZIOFF_043832 (A0A8J5KZ76), ZIOFF_039698 (A0A8J5L0D0)
